A KEGG organism pathway
Organism: Mameliella alba (Prokaryotes > Bacteria > Alphaproteobacteria > Mameliella)
Projected from a reference pathway through KEGG orthologs, so not all of it need apply to this organism.

Reactions:
2,5-Dioxopentanoate => 2-Oxoglutarate. 2,5-Dioxopentanoate + NADP+ + H2O <=> 2-Oxoglutarate + NADPH + H+ (R00264, EC 1.2.1.26). Catalysed by 2,5-dioxopentanoate dehydrogenase: KU6B_19320, KU6B_33810.
D-Arginine => 5-Guanidino-2-oxopentanoate. D-Arginine + Acceptor + H2O <=> 5-Guanidino-2-oxopentanoate + Ammonia + Reduced acceptor (R11018, EC 1.4.99.6). Catalysed by D-arginine dehydrogenase: KU6B_10290.
D-Ornithine <=> 5-Amino-2-oxopentanoic acid. D-Ornithine + 2-Oxo acid <=> 5-Amino-2-oxopentanoic acid + D-Amino acid (R02459, EC 2.6.1.21). Catalysed by D-alanine transaminase: KU6B_09010.
D-Arginine <=> 5-Guanidino-2-oxopentanoate. D-Arginine + 2-Oxo acid <=> 5-Guanidino-2-oxopentanoate + D-Amino acid (R02924, EC 2.6.1.21). Catalysed by D-alanine transaminase: KU6B_09010.
L-Alanine <=> D-Alanine (R00401, EC 5.1.1.1). Catalysed by alanine racemase: alr (KU6B_30460).
D-Alanine <=> Pyruvate. D-Alanine + 2-Oxoglutarate <=> Pyruvate + D-Glutamate (R01148, EC 2.6.1.21). Catalysed by D-alanine transaminase: KU6B_09010.
D-Alanine => D-Alanyl-D-alanine. ATP + 2 D-Alanine <=> ADP + Orthophosphate + D-Alanyl-D-alanine (R01150, EC 6.3.2.4). Catalysed by D-alanine-D-alanine ligase: ddl (KU6B_36200).
D-Alanine <=> Pyruvate. D-Amino acid + Pyruvate <=> 2-Oxo acid + D-Alanine (R01344, EC 2.6.1.21). Catalysed by D-alanine transaminase: KU6B_09010.
L-Aspartate <=> D-Aspartate (R00491, EC 5.1.1.13). Catalysed by aspartate racemase: KU6B_40370.
D-Glutamine => D-Glutamate. D-Glutamine + H2O <=> D-Glutamate + Ammonia (R01579, EC 3.5.1.2). Catalysed by glutaminase: glsA (KU6B_14790); phosphoribosylformylglycinamidine synthase subunit PurQ / glutaminase: purQ (KU6B_28090).
D-Glutamate => UDP-N-acetylmuramoyl-L-alanyl-D-glutamate. ATP + UDP-N-acetylmuramoyl-L-alanine + D-Glutamate <=> ADP + Orthophosphate + UDP-N-acetylmuramoyl-L-alanyl-D-glutamate (R02783, EC 6.3.2.9). Catalysed by UDP-N-acetylmuramoylalanine--D-glutamate ligase: murD (KU6B_36300).
D-Glutamate => N-Acetyl-D-glutamate. D-Glutamate + Acetyl-CoA <=> N-Acetyl-D-glutamate + CoA (R13096, EC 2.3.1.-). Catalysed by D-glutamate N-acetyltransferase: KU6B_08990.
N-Acetyl-D-glutamate <=> N-Acetyl-L-glutamate (R13097, EC 5.1.1.25). Catalysed by L-Ala-D/L-Glu epimerase / N-acetyl-D-glutamate racemase: KU6B_09000.
L-Glutamate <=> D-Glutamate (R00260, EC 5.1.1.3). Catalysed by glutamate racemase: murI (KU6B_30100).
D-Phenylalanine => Phenylpyruvate. D-Phenylalanine + H2O + Quinone <=> Phenylpyruvate + Ammonia + Hydroquinone (R01374, EC 1.4.5.1). Catalysed by D-amino-acid dehydrogenase: KU6B_32470.
D-Phenylalanine <=> Phenylpyruvate. D-Phenylalanine + 2-Oxoglutarate <=> Phenylpyruvate + D-Glutamate (R01582, EC 2.6.1.21). Catalysed by D-alanine transaminase: KU6B_09010.
LL-2,6-Diaminoheptanedioate <=> meso-2,6-Diaminoheptanedioate (R02735, EC 5.1.1.7). Catalysed by diaminopimelate epimerase: dapF (KU6B_04020).
meso-2,6-Diaminoheptanedioate => L-Lysine. meso-2,6-Diaminoheptanedioate <=> L-Lysine + CO2 (R00451, EC 4.1.1.20). Catalysed by diaminopimelate decarboxylase: lysA (KU6B_00760).
D-Lysine => 6-Amino-2-oxohexanoate. D-Lysine + 2-Oxo acid <=> 6-Amino-2-oxohexanoate + D-Amino acid (R02851, EC 2.6.1.21). Catalysed by D-alanine transaminase: KU6B_09010.

This pathway is D-Amino acid metabolism - Mameliella alba.
KEGG pathway malu00470
Class: Metabolism > Metabolism of other amino acids
